CTP biosynthesis via salvage pathway in Pilibacter termitis

Class: Pyrimidine metabolism. Proteins placed by automatic annotation (unreviewed entries).

Sub-pathway: CTP from cytidine
Step 1 of 3: uridine/cytidine kinase (EC 2.7.1.48). Genes: udk (SAMN02745116_02059, A0A1T4Q5L6)
  uridine + ATP = UMP + ADP + H(+) [RHEA:16825]
  cytidine + ATP = CMP + ADP + H(+) [RHEA:24674]
